Selenocysteinyl-tRNA(Sec) biosynthesis in Aurantiacibacter xanthus

Class: Aminoacyl-tRNA biosynthesis. Proteins placed by automatic annotation (unreviewed entries).

Sub-pathway: L-seryl-tRNA(Sec) from L-serine and tRNA(Sec)
Step 1 of 1: serine--tRNA ligase (EC 6.1.1.11). Genes: serS (D2V17_19390, A0A3A1NYN6)
  tRNA(Sec) + L-serine + ATP = L-seryl-tRNA(Sec) + AMP + diphosphate + H(+) [RHEA:42580]
  tRNA(Ser) + L-serine + ATP = L-seryl-tRNA(Ser) + AMP + diphosphate + H(+) [RHEA:12292]
